Pathway: Fatty acid biosynthesis - Marivivens sp. JLT3646
KEGG pathway don00061
Organism: Marivivens sp. JLT3646 (Prokaryotes > Bacteria > Alphaproteobacteria > Marivivens)
Genes are placed on KEGG's reference pathway by orthology. The organism may not use every step.
Class: Metabolism > Lipid metabolism

## Fatty acid biosynthesis, elongation (module M00083, complete in this genome)
1. Acetyl-[acyl-carrier protein] + Malonyl-[acyl-carrier protein] => Acetoacetyl-[acp]. Acetyl-[acyl-carrier protein] + Malonyl-[acyl-carrier protein] <=> Acetoacetyl-[acp] + CO2 + Acyl-carrier protein (R04355, EC 2.3.1.179, 2.3.1.41). Catalysed by 3-oxoacyl-[acyl-carrier-protein] synthase I: BSK21_12210; 3-oxoacyl-[acyl-carrier-protein] synthase II: BSK21_07765.
2. Acetoacetyl-[acp] <=> (3R)-3-Hydroxybutanoyl-[acyl-carrier protein]. (3R)-3-Hydroxybutanoyl-[acyl-carrier protein] + NADP+ <=> Acetoacetyl-[acp] + NADPH + H+ (R04533, EC 1.1.1.100). Catalysed by 3-oxoacyl-[acyl-carrier protein] reductase: BSK21_04795, BSK21_07785.
3. (3R)-3-Hydroxybutanoyl-[acyl-carrier protein] <=> But-2-enoyl-[acyl-carrier protein]. (3R)-3-Hydroxybutanoyl-[acyl-carrier protein] <=> But-2-enoyl-[acyl-carrier protein] + H2O (R04428, EC 4.2.1.59). Catalysed by 3-hydroxyacyl-[acyl-carrier protein] dehydratase / trans-2-decenoyl-[acyl-carrier protein] isomerase: BSK21_12205; 3-hydroxyacyl-[acyl-carrier-protein] dehydratase: BSK21_06965.
4. But-2-enoyl-[acyl-carrier protein] <=> Butyryl-[acp]. Butyryl-[acp] + NAD+ <=> But-2-enoyl-[acyl-carrier protein] + NADH + H+ (R04429, EC 1.3.1.9). Catalysed by enoyl-[acyl-carrier protein] reductase I: BSK21_07425, BSK21_12215. Alternatively: Butyryl-[acp] + NADP+ <=> But-2-enoyl-[acyl-carrier protein] + NADPH + H+ (R04430, EC 1.3.1.10). Catalysed by enoyl-[acyl-carrier protein] reductase I: BSK21_07425, BSK21_12215.
5. Butyryl-[acp] + Malonyl-[acyl-carrier protein] => 3-Oxohexanoyl-[acp]. Butyryl-[acp] + Malonyl-[acyl-carrier protein] <=> 3-Oxohexanoyl-[acp] + CO2 + Acyl-carrier protein (R04952, EC 2.3.1.179, 2.3.1.41). Catalysed by 3-oxoacyl-[acyl-carrier-protein] synthase I: BSK21_12210; 3-oxoacyl-[acyl-carrier-protein] synthase II: BSK21_07765.
6. 3-Oxohexanoyl-[acp] <=> (3R)-3-Hydroxyhexanoyl-[acyl-carrier protein]. (3R)-3-Hydroxyhexanoyl-[acyl-carrier protein] + NADP+ <=> 3-Oxohexanoyl-[acp] + NADPH + H+ (R04953, EC 1.1.1.100). Catalysed by 3-oxoacyl-[acyl-carrier protein] reductase: BSK21_04795, BSK21_07785.
7. (3R)-3-Hydroxyhexanoyl-[acyl-carrier protein] <=> trans-Hex-2-enoyl-[acp]. (3R)-3-Hydroxyhexanoyl-[acyl-carrier protein] <=> trans-Hex-2-enoyl-[acp] + H2O (R04954, EC 4.2.1.59). Catalysed by 3-hydroxyacyl-[acyl-carrier protein] dehydratase / trans-2-decenoyl-[acyl-carrier protein] isomerase: BSK21_12205; 3-hydroxyacyl-[acyl-carrier-protein] dehydratase: BSK21_06965.
8. trans-Hex-2-enoyl-[acp] <=> Hexanoyl-[acp]. Hexanoyl-[acp] + NAD+ <=> trans-Hex-2-enoyl-[acp] + NADH + H+ (R04955, EC 1.3.1.9). Catalysed by enoyl-[acyl-carrier protein] reductase I: BSK21_07425, BSK21_12215. Alternatively: Hexanoyl-[acp] + NADP+ <=> trans-Hex-2-enoyl-[acp] + NADPH + H+ (R04956, EC 1.3.1.10). Catalysed by enoyl-[acyl-carrier protein] reductase I: BSK21_07425, BSK21_12215.
9. Hexanoyl-[acp] + Malonyl-[acyl-carrier protein] => 3-Oxooctanoyl-[acp]. Hexanoyl-[acp] + Malonyl-[acyl-carrier protein] <=> 3-Oxooctanoyl-[acp] + CO2 + Acyl-carrier protein (R04957, EC 2.3.1.179, 2.3.1.41). Catalysed by 3-oxoacyl-[acyl-carrier-protein] synthase I: BSK21_12210; 3-oxoacyl-[acyl-carrier-protein] synthase II: BSK21_07765.
10. 3-Oxooctanoyl-[acp] <=> (3R)-3-Hydroxyoctanoyl-[acyl-carrier protein]. (3R)-3-Hydroxyoctanoyl-[acyl-carrier protein] + NADP+ <=> 3-Oxooctanoyl-[acp] + NADPH + H+ (R04536, EC 1.1.1.100). Catalysed by 3-oxoacyl-[acyl-carrier protein] reductase: BSK21_04795, BSK21_07785.
11. (3R)-3-Hydroxyoctanoyl-[acyl-carrier protein] <=> trans-Oct-2-enoyl-[acp]. (3R)-3-Hydroxyoctanoyl-[acyl-carrier protein] <=> trans-Oct-2-enoyl-[acp] + H2O (R04537, EC 4.2.1.59). Catalysed by 3-hydroxyacyl-[acyl-carrier protein] dehydratase / trans-2-decenoyl-[acyl-carrier protein] isomerase: BSK21_12205; 3-hydroxyacyl-[acyl-carrier-protein] dehydratase: BSK21_06965.
12. trans-Oct-2-enoyl-[acp] <=> Octanoyl-[acp]. Octanoyl-[acp] + NAD+ <=> trans-Oct-2-enoyl-[acp] + NADH + H+ (R04958, EC 1.3.1.9). Catalysed by enoyl-[acyl-carrier protein] reductase I: BSK21_07425, BSK21_12215. Alternatively: Octanoyl-[acp] + NADP+ <=> trans-Oct-2-enoyl-[acp] + NADPH + H+ (R04959, EC 1.3.1.10). Catalysed by enoyl-[acyl-carrier protein] reductase I: BSK21_07425, BSK21_12215.
13. Octanoyl-[acp] + Malonyl-[acyl-carrier protein] => 3-Oxodecanoyl-[acp]. Octanoyl-[acp] + Malonyl-[acyl-carrier protein] <=> 3-Oxodecanoyl-[acp] + CO2 + Acyl-carrier protein (R04960, EC 2.3.1.179, 2.3.1.41). Catalysed by 3-oxoacyl-[acyl-carrier-protein] synthase I: BSK21_12210; 3-oxoacyl-[acyl-carrier-protein] synthase II: BSK21_07765.
14. 3-Oxodecanoyl-[acp] <=> (3R)-3-Hydroxydecanoyl-[acyl-carrier protein]. (3R)-3-Hydroxydecanoyl-[acyl-carrier protein] + NADP+ <=> 3-Oxodecanoyl-[acp] + NADPH (R04534, EC 1.1.1.100). Catalysed by 3-oxoacyl-[acyl-carrier protein] reductase: BSK21_04795, BSK21_07785.
15. (3R)-3-Hydroxydecanoyl-[acyl-carrier protein] <=> trans-Dec-2-enoyl-[acp]. (3R)-3-Hydroxydecanoyl-[acyl-carrier protein] <=> trans-Dec-2-enoyl-[acp] + H2O (R04535, EC 4.2.1.59). Catalysed by 3-hydroxyacyl-[acyl-carrier protein] dehydratase / trans-2-decenoyl-[acyl-carrier protein] isomerase: BSK21_12205; 3-hydroxyacyl-[acyl-carrier-protein] dehydratase: BSK21_06965.
16. trans-Dec-2-enoyl-[acp] <=> Decanoyl-[acp]. Decanoyl-[acp] + NAD+ <=> trans-Dec-2-enoyl-[acp] + NADH + H+ (R04961, EC 1.3.1.9). Catalysed by enoyl-[acyl-carrier protein] reductase I: BSK21_07425, BSK21_12215. Alternatively: Decanoyl-[acp] + NADP+ <=> trans-Dec-2-enoyl-[acp] + NADPH + H+ (R04962, EC 1.3.1.10). Catalysed by enoyl-[acyl-carrier protein] reductase I: BSK21_07425, BSK21_12215.
17. Decanoyl-[acp] + Malonyl-[acyl-carrier protein] => 3-Oxododecanoyl-[acp]. Decanoyl-[acp] + Malonyl-[acyl-carrier protein] <=> 3-Oxododecanoyl-[acp] + CO2 + Acyl-carrier protein (R04963, EC 2.3.1.179, 2.3.1.41). Catalysed by 3-oxoacyl-[acyl-carrier-protein] synthase I: BSK21_12210; 3-oxoacyl-[acyl-carrier-protein] synthase II: BSK21_07765.
18. 3-Oxododecanoyl-[acp] <=> (3R)-3-Hydroxydodecanoyl-[acyl-carrier protein]. (3R)-3-Hydroxydodecanoyl-[acyl-carrier protein] + NADP+ <=> 3-Oxododecanoyl-[acp] + NADPH + H+ (R04964, EC 1.1.1.100). Catalysed by 3-oxoacyl-[acyl-carrier protein] reductase: BSK21_04795, BSK21_07785.
19. (3R)-3-Hydroxydodecanoyl-[acyl-carrier protein] <=> trans-Dodec-2-enoyl-[acp]. (3R)-3-Hydroxydodecanoyl-[acyl-carrier protein] <=> trans-Dodec-2-enoyl-[acp] + H2O (R04965, EC 4.2.1.59). Catalysed by 3-hydroxyacyl-[acyl-carrier protein] dehydratase / trans-2-decenoyl-[acyl-carrier protein] isomerase: BSK21_12205; 3-hydroxyacyl-[acyl-carrier-protein] dehydratase: BSK21_06965.
20. trans-Dodec-2-enoyl-[acp] <=> Dodecanoyl-[acyl-carrier protein]. Dodecanoyl-[acyl-carrier protein] + NAD+ <=> trans-Dodec-2-enoyl-[acp] + NADH + H+ (R04724, EC 1.3.1.9). Catalysed by enoyl-[acyl-carrier protein] reductase I: BSK21_07425, BSK21_12215. Alternatively: Dodecanoyl-[acyl-carrier protein] + NADP+ <=> trans-Dodec-2-enoyl-[acp] + NADPH + H+ (R04725, EC 1.3.1.10). Catalysed by enoyl-[acyl-carrier protein] reductase I: BSK21_07425, BSK21_12215.
21. Dodecanoyl-[acyl-carrier protein] + Malonyl-[acyl-carrier protein] => 3-Oxotetradecanoyl-[acp]. Dodecanoyl-[acyl-carrier protein] + Malonyl-[acyl-carrier protein] <=> 3-Oxotetradecanoyl-[acp] + CO2 + Acyl-carrier protein (R04726, EC 2.3.1.179, 2.3.1.41). Catalysed by 3-oxoacyl-[acyl-carrier-protein] synthase I: BSK21_12210; 3-oxoacyl-[acyl-carrier-protein] synthase II: BSK21_07765.
22. 3-Oxotetradecanoyl-[acp] <=> (3R)-3-Hydroxytetradecanoyl-[acyl-carrier protein]. (3R)-3-Hydroxytetradecanoyl-[acyl-carrier protein] + NADP+ <=> 3-Oxotetradecanoyl-[acp] + NADPH + H+ (R04566, EC 1.1.1.100). Catalysed by 3-oxoacyl-[acyl-carrier protein] reductase: BSK21_04795, BSK21_07785.
23. (3R)-3-Hydroxytetradecanoyl-[acyl-carrier protein] <=> trans-Tetradec-2-enoyl-[acp]. (3R)-3-Hydroxytetradecanoyl-[acyl-carrier protein] <=> trans-Tetradec-2-enoyl-[acp] + H2O (R04568, EC 4.2.1.59). Catalysed by 3-hydroxyacyl-[acyl-carrier protein] dehydratase / trans-2-decenoyl-[acyl-carrier protein] isomerase: BSK21_12205; 3-hydroxyacyl-[acyl-carrier-protein] dehydratase: BSK21_06965.
24. trans-Tetradec-2-enoyl-[acp] <=> Tetradecanoyl-[acp]. Tetradecanoyl-[acp] + NAD+ <=> trans-Tetradec-2-enoyl-[acp] + NADH + H+ (R04966, EC 1.3.1.9). Catalysed by enoyl-[acyl-carrier protein] reductase I: BSK21_07425, BSK21_12215. Alternatively: Tetradecanoyl-[acp] + NADP+ <=> trans-Tetradec-2-enoyl-[acp] + NADPH + H+ (R04967, EC 1.3.1.10). Catalysed by enoyl-[acyl-carrier protein] reductase I: BSK21_07425, BSK21_12215.
25. Tetradecanoyl-[acp] + Malonyl-[acyl-carrier protein] => 3-Oxohexadecanoyl-[acp]. Tetradecanoyl-[acp] + Malonyl-[acyl-carrier protein] <=> 3-Oxohexadecanoyl-[acp] + CO2 + Acyl-carrier protein (R04968, EC 2.3.1.179, 2.3.1.41). Catalysed by 3-oxoacyl-[acyl-carrier-protein] synthase I: BSK21_12210; 3-oxoacyl-[acyl-carrier-protein] synthase II: BSK21_07765.
26. 3-Oxohexadecanoyl-[acp] <=> (3R)-3-Hydroxypalmitoyl-[acyl-carrier protein]. (3R)-3-Hydroxypalmitoyl-[acyl-carrier protein] + NADP+ <=> 3-Oxohexadecanoyl-[acp] + NADPH + H+ (R04543, EC 1.1.1.100). Catalysed by 3-oxoacyl-[acyl-carrier protein] reductase: BSK21_04795, BSK21_07785.
27. (3R)-3-Hydroxypalmitoyl-[acyl-carrier protein] <=> trans-Hexadec-2-enoyl-[acp]. (3R)-3-Hydroxypalmitoyl-[acyl-carrier protein] <=> trans-Hexadec-2-enoyl-[acp] + H2O (R04544, EC 4.2.1.59). Catalysed by 3-hydroxyacyl-[acyl-carrier protein] dehydratase / trans-2-decenoyl-[acyl-carrier protein] isomerase: BSK21_12205; 3-hydroxyacyl-[acyl-carrier-protein] dehydratase: BSK21_06965.
28. trans-Hexadec-2-enoyl-[acp] <=> Hexadecanoyl-[acp]. Hexadecanoyl-[acp] + NAD+ <=> trans-Hexadec-2-enoyl-[acp] + NADH + H+ (R04969, EC 1.3.1.9). Catalysed by enoyl-[acyl-carrier protein] reductase I: BSK21_07425, BSK21_12215. Alternatively: Hexadecanoyl-[acp] + NADP+ <=> trans-Hexadec-2-enoyl-[acp] + NADPH + H+ (R04970, EC 1.3.1.10). Catalysed by enoyl-[acyl-carrier protein] reductase I: BSK21_07425, BSK21_12215.

## Fatty acid biosynthesis, initiation (module M00082, complete in this genome)
1. Acetyl-CoA <=> Malonyl-CoA. ATP + Acetyl-CoA + HCO3- <=> ADP + Orthophosphate + Malonyl-CoA (R00742, EC 6.4.1.2). Catalysed by acetyl-CoA carboxylase, biotin carboxylase subunit: BSK21_03465; acetyl-CoA carboxylase carboxyl transferase subunit alpha: BSK21_02025; acetyl-CoA carboxylase carboxyl transferase subunit beta: BSK21_12835; acetyl-CoA carboxylase biotin carboxyl carrier protein: BSK21_03470.
2. Malonyl-CoA => Malonyl-[acyl-carrier protein]. Malonyl-CoA + Acyl-carrier protein <=> CoA + Malonyl-[acyl-carrier protein] (R01626, EC 2.3.1.39). Catalysed by [acyl-carrier-protein] S-malonyltransferase: BSK21_07790.
3. From the substrate of step 1: Acetyl-CoA => Acetyl-[acyl-carrier protein]. Reaction R01624. No gene is listed for this step.
4. Acetyl-[acyl-carrier protein] + Malonyl-[acyl-carrier protein] => Acetoacetyl-[acp]. Reaction R04355 (BSK21_12210, BSK21_07765), as in step 1 of module M00083.
* Alternative to steps 3-4: Acetyl-CoA + Malonyl-[acyl-carrier protein] => Acetoacetyl-[acp]. Acetyl-CoA + Malonyl-[acyl-carrier protein] <=> Acetoacetyl-[acp] + CoA + CO2 (R10707, EC 2.3.1.180). Catalysed by 3-oxoacyl-[acyl-carrier-protein] synthase III: BSK21_05455.

## Further reactions
* Hexadecanoic acid => Palmitoyl-CoA. ATP + Hexadecanoic acid + CoA <=> AMP + Palmitoyl-CoA + Diphosphate (R01280, EC 6.2.1.3). Catalysed by long-chain-fatty-acid---CoA ligase: BSK21_12690.
* Acyl-[acyl-carrier protein] + Malonyl-[acyl-carrier protein] => 3-Oxoacyl-[acyl-carrier protein]. Acyl-[acyl-carrier protein] + Malonyl-[acyl-carrier protein] <=> 3-Oxoacyl-[acyl-carrier protein] + CO2 + Acyl-carrier protein (R02768, EC 2.3.1.179, 2.3.1.41). Catalysed by 3-oxoacyl-[acyl-carrier-protein] synthase I: BSK21_12210; 3-oxoacyl-[acyl-carrier-protein] synthase II: BSK21_07765.
* 3-Oxoacyl-[acyl-carrier protein] <=> (3R)-3-Hydroxyacyl-[acyl-carrier protein]. (3R)-3-Hydroxyacyl-[acyl-carrier protein] + NADP+ <=> 3-Oxoacyl-[acyl-carrier protein] + NADPH + H+ (R02767, EC 1.1.1.100). Catalysed by 3-oxoacyl-[acyl-carrier protein] reductase: BSK21_04795, BSK21_07785.
* (3R)-3-Hydroxyacyl-[acyl-carrier protein] <=> trans-2,3-Dehydroacyl-[acyl-carrier protein]. (3R)-3-Hydroxyacyl-[acyl-carrier protein] <=> trans-2,3-Dehydroacyl-[acyl-carrier protein] + H2O (R10208, EC 4.2.1.59). Catalysed by 3-hydroxyacyl-[acyl-carrier protein] dehydratase / trans-2-decenoyl-[acyl-carrier protein] isomerase: BSK21_12205; 3-hydroxyacyl-[acyl-carrier-protein] dehydratase: BSK21_06965.
* trans-2,3-Dehydroacyl-[acyl-carrier protein] <=> Acyl-[acyl-carrier protein]. Acyl-[acyl-carrier protein] + NAD+ <=> trans-2,3-Dehydroacyl-[acyl-carrier protein] + NADH + H+ (R01403, EC 1.3.1.9). Catalysed by enoyl-[acyl-carrier protein] reductase I: BSK21_07425, BSK21_12215.
* trans-2,3-Dehydroacyl-[acyl-carrier protein] <=> Acyl-[acyl-carrier protein]. Acyl-[acyl-carrier protein] + NADP+ <=> trans-2,3-Dehydroacyl-[acyl-carrier protein] + NADPH + H+ (R01404, EC 1.3.1.10). Catalysed by enoyl-[acyl-carrier protein] reductase I: BSK21_07425, BSK21_12215.
* Hexadecanoyl-[acp] + Malonyl-[acyl-carrier protein] => 3-Oxostearoyl-[acp]. Hexadecanoyl-[acp] + Malonyl-[acyl-carrier protein] <=> 3-Oxostearoyl-[acp] + Acyl-carrier protein + CO2 (R07762, EC 2.3.1.179, 2.3.1.41). Catalysed by 3-oxoacyl-[acyl-carrier-protein] synthase I: BSK21_12210; 3-oxoacyl-[acyl-carrier-protein] synthase II: BSK21_07765.
* 3-Oxostearoyl-[acp] <=> (3R)-3-Hydroxyoctadecanoyl-[acyl-carrier protein]. 3-Oxostearoyl-[acp] + NADPH + H+ <=> (3R)-3-Hydroxyoctadecanoyl-[acyl-carrier protein] + NADP+ (R07763, EC 1.1.1.100). Catalysed by 3-oxoacyl-[acyl-carrier protein] reductase: BSK21_04795, BSK21_07785.
* (3R)-3-Hydroxyoctadecanoyl-[acyl-carrier protein] <=> (2E)-Octadecenoyl-[acp]. (3R)-3-Hydroxyoctadecanoyl-[acyl-carrier protein] <=> (2E)-Octadecenoyl-[acp] + H2O (R07764, EC 2.3.1.-, 4.2.1.-). Catalysed by 3-hydroxyacyl-[acyl-carrier-protein] dehydratase: BSK21_06965.
* (2E)-Octadecenoyl-[acp] <=> Octadecanoyl-[acyl-carrier protein]. (2E)-Octadecenoyl-[acp] + NADH + H+ <=> Octadecanoyl-[acyl-carrier protein] + NAD+ (R07765, EC 1.3.1.9). Catalysed by enoyl-[acyl-carrier protein] reductase I: BSK21_07425, BSK21_12215.
* trans-Dec-2-enoyl-[acp] <=> cis-Dec-3-enoyl-[acp] (R07639, EC 5.3.3.14). Catalysed by 3-hydroxyacyl-[acyl-carrier protein] dehydratase / trans-2-decenoyl-[acyl-carrier protein] isomerase: BSK21_12205.
* Long-chain fatty acid => Long-chain acyl-CoA. ATP + Long-chain fatty acid + CoA <=> AMP + Diphosphate + Long-chain acyl-CoA (R00390, EC 6.2.1.3). Catalysed by long-chain-fatty-acid---CoA ligase: BSK21_12690.

## Other genes on the map
* BSK21_07300: phosphopantetheine-binding protein [K02078]
* BSK21_07775: acyl carrier protein [K02078]

## Modules complete in this genome
* beta-Oxidation, acyl-CoA synthesis (M00086)
* Fatty acid biosynthesis, initiation (M00082)
* Fatty acid biosynthesis, elongation (M00083)
